# Exopolysaccharide biosynthesis - Pseudomonas hefeiensis
KEGG pathway phef00543
Organism: Pseudomonas hefeiensis (Prokaryotes > Bacteria > other Gammaproteobacteria > Pseudomonas)
Genes are placed on KEGG's reference pathway by orthology. The organism may not use every step.
Class: Metabolism > Glycan biosynthesis and metabolism

Genes:
  alg8 (PSH57_05220): mannuronan synthase [K19290; EC 2.4.1.33]
  PSH57_05215: alginate biosynthesis protein Alg44 [K19291; EC 2.4.1.33]
  PSH57_05185: MBOAT family protein [K19294]
  PSH57_05180: alginate O-acetyltransferase [K19295]
  PSH57_05175: alginate O-acetyltransferase AlgF [K19296]
  PSH57_05195: alginate O-acetyltransferase [K19293]
  pgaC (PSH57_28535): poly-beta-1,6-N-acetyl-D-glucosamine synthase [K11936; EC 2.4.1.-]
  pgaD (PSH57_28530): poly-beta-1,6-N-acetyl-D-glucosamine biosynthesis protein PgaD [K11937]
